EMBL GEMs Wenyingzhuangia marina DSM 100572: Mannan Metabolism
Organism: Wenyingzhuangia marina DSM 100572
3 reactions and 1 gene.
The model file names no subsystems; reactions are grouped by the subsystem or pathway that their identifiers have in BiGG, VMH, KEGG or MetaCyc, so a group may be only a fragment of its pathway.

- 149 H2O + Galactomannan (n=600 repeat units mannose, alpha-1,4 man) => 150 Galactomannan(n=4 repeat units mannose, alpha-1,4 man) in the extracellular space. Hydrolysis of galactomannan (extracellular), encoded by WP_073122416.1.
- 99 H2O + Galactomannan (n=600 repeat units mannose, alpha-1,4 man) => 100 Galactomannan(n=6 repeat units mannose, alpha-1,4 man) in the extracellular space. Hydrolysis of galactomannan (extracellular), encoded by WP_073122416.1.
- 124 H2O + Galactomannan (n=600 repeat units mannose, alpha-1,4 man) => 75 Galactomannan(n=4 repeat units mannose, alpha-1,4 man) + 50 Galactomannan(n=6 repeat units mannose, alpha-1,4 man) in the extracellular space. Hydrolysis of galactomannan (extracellular), encoded by WP_073122416.1.